pyrimidine nucleobases salvage I

Organism: Cannabis sativa Purple Kush
Source: Csativa_pkCyc enzyme list, placed on PMN pathways by enzyme name (computationally predicted pathway/genome database)

Identifier: PWY-7183
Synonyms: uracil salvage
Pathway class: Pyrimidine Nucleotide Salvage
Part of: superpathway of pyrimidine ribonucleosides salvage; superpathway of pyrimidine nucleobases salvage
Linked pathways: UMP -> UTP and CTP de novo biosynthesis
Evidence in the reference record: experimental

Summary (from the reference record of this pathway):
General Background The essential ribonucleoside triphosphates (UTP and CTP) can be synthesized either de novo (see superpathway of pyrimidine ribonucleotides de novo biosynthesis) or by utilizing free pyrimidine bases (uracil and cytosine) or their nucleosides (uridine and cytidine) by importing them from the environment. Both free bases and nucleosides can be imported into the cell by specialized transporters [PMID 8982282, 22616996, 22857534]. On the other hand, nucleotides (which are phosphorylated) can not be imported due to their negative charge, and thus can not be salvaged from the environment. Salvage is very important for many types of organisms and cells. Studies with the plant Arabidopsis thaliana showed that uracil salvage is necessary for early development [PMID 19563437] and that uridine salvage plays a crucial role in photoassimilate allocation and partioning [PMID 21828290]. The inability to salvage uracil caused a light-dependent dramatic pale-green to albino phenotype, dwarfism and the inability to produce viable progeny in loss-of-function mutants [PMID 19563437]. In mammals it is generally accepted that only the liver and kidney maintain de novo pyrimidine and purine synthesis, and supply other tissues and organs, including the brain, with pyrimidine nucleosides (mainly uridine) and purine nucleosides and bases for nucleotide synthesis [PMID 11782482, 15772079, 16769123]. Any of the pyrimidine bases and pyrimidine nucleosides can in theory serve as a total source of pyrimidine for ribonucleoside triphosphates biosynthesis (and subsequently for deoxyribonucleoside triphosphates synthesis). It is well documented that yeast prefer to salvage nucleobases, while animals prefer the salvage of nucleosides. About This Pathway The key enzyme in the salvage of the pyrimidine nucleobase uracil is uracil phosphoribosyltransferase (UPRT) (EC 2.4.2.9), which transfers a phosphoribosyl group from 5-phospho-α-D-ribose 1-diphosphate (PRPP) to uracil, generating UMP in a single step. The enzyme is found in archaea, bacteria, lower eukaryotes and plants [PMID 16660311, 216696, 2189783, 8856065, 11773618, 14658380]. This pathway was shown to be the major route for uracil salvage in potato tubers [PMID 12244448]. Mammals lack the enzyme, and thereby are unable to perform the one-step salvage of uracil [PMID 15685165] and are limited to recycling pyrimidine nucleosides via uridine kinases (see pyrimidine ribonucleosides salvage I). Some archaea, bacteria and lower eukaryotes that possess the enzyme cytosine deaminase (EC 3.5.4.1) are also able to salvage exogenously supplied cytosine by converting it to uracil (see pyrimidine nucleobases salvage II).

Reactions in order:
1. 5-phospho-α-D-ribose 1-diphosphate + uracil => diphosphate + UMP (EC 2.4.2.9; URACIL-PRIBOSYLTRANS-RXN)
   enzyme: uracil phosphoribosyltransferase, encoded by PK20610.1, PK19858.1, PK02853.1, PK15420.1, PK04195.1, PK19542.1

Genes (6): PK20610.1, PK19858.1, PK02853.1, PK15420.1, PK04195.1, PK19542.1
